Organism: Streptomyces olivoverticillatus. Proteins placed by automatic annotation (unreviewed entries).

Sub-pathway: sn-glycerol 3-phosphate from glycerol
Step 1 of 1: glycerol kinase (EC 2.7.1.30). Genes: glpK (FHS39_004051, A0A7W7LR89), glpK (FHS39_004374, A0A7W7PMG5)
  glycerol + ATP = sn-glycerol 3-phosphate + ADP + H(+) [RHEA:21644]

Pathway: glycerol degradation via glycerol kinase pathway (polyol metabolism) in Streptomyces olivoverticillatus.
